# Carbohydrate metabolism > oxidative pentose phosphate pathway > oxidative phase > 6-phosphogluconate dehydrogenase

Organism: Arabidopsis thaliana
Source: MapMan bin assignment (MapMan store resource 532)

Genes assigned to this bin (3):
- AT1G64190 (6-phosphogluconate dehydrogenase family protein)
- AT5G41670 (6-phosphogluconate dehydrogenase family protein)
- AT3G02360 (6-phosphogluconate dehydrogenase family protein)

Identifier: 3.9.1.3
Parent bin: Carbohydrate metabolism > oxidative pentose phosphate pathway > oxidative phase
